Glycine biosynthesis in Sodaliphilus pleomorphus

Class: Amino-acid biosynthesis. Proteins placed by automatic annotation (unreviewed entries).

Sub-pathway: glycine from L-serine
Step 1 of 1: glycine hydroxymethyltransferase (EC 2.1.2.1). Genes: glyA (FYJ29_10070, A0A6L5XF02)
  (6R)-5,10-methylene-5,6,7,8-tetrahydrofolate + glycine + H2O = (6S)-5,6,7,8-tetrahydrofolate + L-serine [RHEA:15481]
